# Hippo signaling pathway - multiple species - Bemisia tabaci (sweet potato whitefly)
KEGG pathway btab04392
Organism: Bemisia tabaci (sweet potato whitefly) (Eukaryotes > Animals > Insects > other Insecta)
Genes are placed on KEGG's reference pathway by orthology. The organism may not use every step.
Class: Environmental Information Processing > Signal transduction

## Interactions and regulation (reference wiring, genes placed by orthology)
* 109034782 [DCHS1_2] indirectly activates the complex of kibra + Mer.
* 109043111 [FAT4] indirectly activates the complex of kibra + Mer.
* kibra indirectly activates the complex of sav + hpo.
* 109033286 [RASSF2_4] inhibits hpo.
* hpo activates wts and mats by phosphorylation.
* jub inhibits sav and wts.
* 109034782 [DCHS1_2] indirectly activates the complex of kibra + Mer + ex.
* 109043111 [FAT4] indirectly activates the complex of kibra + Mer + ex.
* kibra indirectly activates the complex of sav + hpo.

## Genes
* hpo (109031072): serine/threonine-protein kinase 4 isoform X1 [K04412]
* mats (109041851): MOB kinase activator 1 [K06685]
* wts (109043877): serine/threonine-protein kinase Warts [K08791; EC 2.7.11.1]
* sd (109037561): protein scalloped isoform X1 [K09448]
* 109033286: Ras association domain-containing protein 2/4 [K09851]
* 109034782: protein dachsous-like [K16507]
* 109043111: protocadherin Fat 4 [K16669]
* jub (109044448): LIM domain-containing protein [K16682]
* ex (109032735): protein expanded [K16683]
* Mer (109035197): merlin [K16684]
* kibra (109039343): protein KIBRA [K16685]
* sav (109038338): scaffold protein salvador [K16686]
